# D-Amino acid metabolism - Virgibacillus natechei
KEGG pathway vnt00470
Organism: Virgibacillus natechei (Prokaryotes > Bacteria > Bacilli > Virgibacillus)
Genes are placed on KEGG's reference pathway by orthology. The organism may not use every step.
Only part of this genome's gene assignments is listed here.
Class: Metabolism > Metabolism of other amino acids

[Reactions]
- D-Ornithine <=> 5-Amino-2-oxopentanoic acid. D-Ornithine + 2-Oxo acid <=> 5-Amino-2-oxopentanoic acid + D-Amino acid (R02459, EC 2.6.1.21). Catalysed by D-alanine transaminase: dat (OLD84_06575), dat (OLD84_06745).
- D-Arginine <=> 5-Guanidino-2-oxopentanoate. D-Arginine + 2-Oxo acid <=> 5-Guanidino-2-oxopentanoate + D-Amino acid (R02924, EC 2.6.1.21). Catalysed by D-alanine transaminase: dat.
- L-Alanine <=> D-Alanine (R00401, EC 5.1.1.1). Catalysed by alanine racemase: alr (OLD84_04550).
- D-Alanine <=> Pyruvate. D-Alanine + 2-Oxoglutarate <=> Pyruvate + D-Glutamate (R01148, EC 2.6.1.21). Catalysed by D-alanine transaminase: dat.
- D-Alanine => D-Alanyl-D-alanine. ATP + 2 D-Alanine <=> ADP + Orthophosphate + D-Alanyl-D-alanine (R01150, EC 6.3.2.4). Catalysed by D-alanine-D-alanine ligase: ddlA (OLD84_03340).
- D-Alanine <=> Pyruvate. D-Amino acid + Pyruvate <=> 2-Oxo acid + D-Alanine (R01344, EC 2.6.1.21). Catalysed by D-alanine transaminase: dat.
- D-Glutamate => UDP-N-acetylmuramoyl-L-alanyl-D-glutamate. ATP + UDP-N-acetylmuramoyl-L-alanine + D-Glutamate <=> ADP + Orthophosphate + UDP-N-acetylmuramoyl-L-alanyl-D-glutamate (R02783, EC 6.3.2.9). Catalysed by UDP-N-acetylmuramoylalanine--D-glutamate ligase: murD (OLD84_08580).
- L-Glutamate <=> D-Glutamate (R00260, EC 5.1.1.3). Catalysed by glutamate racemase: racE (OLD84_11720).
- L-Ornithine <=> D-Ornithine (R00672, EC 5.1.1.12). Catalysed by ornithine racemase: OLD84_00635.
- D-Phenylalanine <=> Phenylpyruvate. D-Phenylalanine + 2-Oxoglutarate <=> Phenylpyruvate + D-Glutamate (R01582, EC 2.6.1.21). Catalysed by D-alanine transaminase: dat.
- meso-2,6-Diaminoheptanedioate => L-Lysine. meso-2,6-Diaminoheptanedioate <=> L-Lysine + CO2 (R00451, EC 4.1.1.20). Catalysed by diaminopimelate decarboxylase: lysA (OLD84_10415).
- D-Lysine => 6-Amino-2-oxohexanoate. D-Lysine + 2-Oxo acid <=> 6-Amino-2-oxohexanoate + D-Amino acid (R02851, EC 2.6.1.21). Catalysed by D-alanine transaminase: dat.
